Protein modification > lipidation > glycophosphatidylinositol (GPI) anchor addition > GPI pre-assembly > N-acetylglucosaminyl-phosphatidylinositol de-N-acetylase (PIG-L)
Lolium perenne, MapMan bin assignment (PLAZA 5.0)

Identifier: 18.3.4.1.2
Parent bin: Protein modification > lipidation > glycophosphatidylinositol (GPI) anchor addition > GPI pre-assembly

Genes assigned to this bin (2):
- V3.Lp_chr2_0G1258
- V3.Lp_chr2_0G24536
